Pyridoxal 5'-phosphate salvage in Celeribacter marinus

Class: Cofactor metabolism. Proteins placed by automatic annotation (unreviewed entries).

Sub-pathway: pyridoxal 5'-phosphate from pyridoxine 5'-phosphate
Step 1 of 1: pyridoxal 5'-phosphate synthase (EC 1.4.3.5). Genes: pdxH (IMCC12053_2143, A0A0N9ZQX1)
  pyridoxine 5'-phosphate + O2 = pyridoxal 5'-phosphate + H2O2 [RHEA:15149]
  pyridoxamine 5'-phosphate + O2 + H2O = pyridoxal 5'-phosphate + H2O2 + NH4(+) [RHEA:15817]
